Organism: Glycine max
Source: MapMan bin assignment (MapMan store resource 533)

Flavinylation factor (5):
- glyma.04g105700
- glyma.04g106000
- LOC100500495 (uncharacterized LOC100500495)
- LOC100527478 (uncharacterized LOC100527478)
- LOC100527878 (uncharacterized LOC100527878)

Factor (2):
LOC100527223, LOC100797316

MapMan bin: Cellular respiration > tricarboxylic acid cycle > succinate dehydrogenase complex > assembly
Identifier: 2.3.6.2
Parent bin: Cellular respiration > tricarboxylic acid cycle > succinate dehydrogenase complex
Child terms with annotated genes: Cellular respiration > tricarboxylic acid cycle > succinate dehydrogenase complex > assembly > flavinylation factor (SDHAF2) (5); Cellular respiration > tricarboxylic acid cycle > succinate dehydrogenase complex > assembly > assembly factor (SDHAF4) (2)
